Organism: Corynebacterium lizhenjunii. Proteins placed by automatic annotation (unreviewed entries).

Sub-pathway: 2-oxobutanoate from L-threonine
Step 1 of 1: threonine ammonia-lyase (EC 4.3.1.19). Genes: ilvA (G7Y31_07880, A0A7T0KF01)
  L-threonine = 2-oxobutanoate + NH4(+) [RHEA:22108]

Sub-pathway: L-isoleucine from 2-oxobutanoate
Step 1 of 4: acetolactate synthase (EC 2.2.1.6). Genes: G7Y31_05000 (A0A7T0KH39), ilvN (G7Y31_05005, A0A7T0KH81), G7Y31_09565 (A0A7T0PBJ2)
  2 pyruvate + H(+) = (2S)-2-acetolactate + CO2 [RHEA:25249]
Step 2 of 4: ketol-acid reductoisomerase (NADP(+)) (EC 1.1.1.86); ketol-acid reductoisomerase [NAD(P)(+)] (EC 1.1.1.383). Genes: ilvC (G7Y31_05010, A0A7T0KGM0)
  (2R)-2,3-dihydroxy-3-methylbutanoate + NADP(+) = (2S)-2-acetolactate + NADPH + H(+) [RHEA:22068]
  (2R,3R)-2,3-dihydroxy-3-methylpentanoate + NADP(+) = (S)-2-ethyl-2-hydroxy-3-oxobutanoate + NADPH + H(+) [RHEA:13493]
Step 3 of 4: dihydroxy-acid dehydratase (EC 4.2.1.9). Genes: ilvD (G7Y31_04990, A0A7T0KG86)
  (2R)-2,3-dihydroxy-3-methylbutanoate = 3-methyl-2-oxobutanoate + H2O [RHEA:24809]
  (2R,3R)-2,3-dihydroxy-3-methylpentanoate = (S)-3-methyl-2-oxopentanoate + H2O [RHEA:27694]
Step 4 of 4: branched-chain-amino-acid transaminase (EC 2.6.1.42). Genes: G7Y31_08195 (A0A7T0KD24)
  L-leucine + 2-oxoglutarate = 4-methyl-2-oxopentanoate + L-glutamate [RHEA:18321]
  L-valine + 2-oxoglutarate = 3-methyl-2-oxobutanoate + L-glutamate [RHEA:24813]
  L-isoleucine + 2-oxoglutarate = (S)-3-methyl-2-oxopentanoate + L-glutamate [RHEA:24801]

Pathway: L-isoleucine biosynthesis (amino-acid biosynthesis) in Corynebacterium lizhenjunii.
